Organism: Thaumasiovibrio subtropicus C4V358, genome GCF_019703835.1 (Gammaproteobacteria); 1 of 6 orthologous groups of one pathway present.

- ZliS, Type X secretion system component, combines lysozyme-like N-acetylmuramidase GH108 and peptidoglycan hydrolase domains (COG3926): TSUB_RS20340 (WP_087018372.1, 184 aa)
Not found in this genome: ChiW (COG6077), ChiX (COG6078), ChiY (COG6079), ChiZ (COG6080), LydA (COG6081)

Pathway or system: Type X secretion system.
